# Cellular respiration > tricarboxylic acid cycle > succinate dehydrogenase complex > assembly > assembly factor (SDHAF4)

Organism: Physcomitrium patens
Source: MapMan bin assignment (MapMan store resource 542)

Genes assigned to this bin (1):
- pp3c23_5100v3.1

Identifier: 2.3.6.2.2
Parent bin: Cellular respiration > tricarboxylic acid cycle > succinate dehydrogenase complex > assembly
